MapMan bin: Secondary metabolism > terpenoids > carotenoid biosynthesis
Species: Manihot esculenta
Database: MapMan bin assignment (MapMan store resource 540)
Identifier: 9.1.6
Parent bin: Secondary metabolism > terpenoids
Child terms with annotated genes: Secondary metabolism > terpenoids > carotenoid biosynthesis > carotenes (10); Secondary metabolism > terpenoids > carotenoid biosynthesis > xanthophylls (11); Secondary metabolism > terpenoids > carotenoid biosynthesis > apocarotenoids (5)

Secondary metabolism > terpenoids > carotenoid biosynthesis > carotenes (10):
LOC110600132, LOC110603501, LOC110609953, LOC110612390, LOC110615521, LOC110620243, LOC110620945, LOC110623049, LOC110626113, LOC110627983

Secondary metabolism > terpenoids > carotenoid biosynthesis > xanthophylls (11):
LOC110631003, LOC110623678, LOC110620012, LOC110630126, LOC110623358, LOC110608652, LOC110625192, LOC110609371, LOC110620492, LOC110616623, LOC110622852

Secondary metabolism > terpenoids > carotenoid biosynthesis > apocarotenoids (5):
LOC110611180 LOC110602902 LOC110602073 manes.03g058000 LOC110624878
